Pathway: ABC transporters - Escherichia coli BL21(DE3)
KEGG pathway ebl02010
Organism: Escherichia coli BL21(DE3) (Prokaryotes > Bacteria > Enterobacteria > Escherichia)
Derived from the reference map by orthology, which does not show that the pathway is active here.
Class: Environmental Information Processing > Membrane transport

## Interactions and regulation (reference wiring, genes placed by orthology)
* Sulfate/Thiosulfate is linked to the complex of cysA + cysW + cysU + cysP (relation type not given).
* Orthophosphate is linked to the complex of pstB + pstA + pstC + pstS (relation type not given).
* L-Lysine/L-Arginine/L-Ornithine is linked to the complex of argT + hisQ + hisM + hisP (relation type not given).
* L-Glutamine is linked to the complex of glnQ + glnP + glnH (relation type not given).
* Orthophosphoric monoester is linked to the complex of phnC + phnE + phnD (relation type not given).
* L-Histidine is linked to the complex of hisP + hisQ + hisM + hisJ (relation type not given).
* Capsular polysaccharide is linked to the complex of ECD_02828 [kpsM] + ECD_02827 [kpsT] + ECD_02815 [kpsE] (relation type not given).
* Taurine is linked to the complex of tauB + tauC + tauA (relation type not given).
* Alkanesulfonate is linked to the complex of ssuB + ssuC + ssuA (relation type not given).
* L-Arginine is linked to the complex of artP + artQ + artM + artI + artJ (relation type not given).
* L-Glutamate/L-Aspartate is linked to the complex of gltJ + gltK + gltI (relation type not given).
* Spermidine/Putrescine is linked to the complex of potA + potB + potC + potD (relation type not given).
* Thiamine is linked to the complex of thiQ + thiP + thiB (relation type not given).
* L-Amino acid is linked to the complex of yhdZ + yhdY + yhdX + yhdW (relation type not given).
* Lipoprotein is linked to the complex of lolD + lolC/lolE (relation type not given).
* Putrescine is linked to the complex of potI + potG + potF + potH (relation type not given).
* Lipopolysaccharide is linked to the complex of lptB + lptG/ECD_02855 [lptG] + lptF/ECD_02856 [lptF] (relation type not given).
* Heme is linked to the complex of ccmA + ccmB + ccmC (relation type not given).
* Maltose/Maltodextrin is linked to the complex of malK/ycjV + malG + malF + malE (relation type not given).
* Betaine/Choline/L-Proline is linked to the complex of proV + proW + proX (relation type not given).
* Betaine/Choline/L-Proline is linked to the complex of yehX + yehW/yehY + osmF (relation type not given).
* Galactose oligosaccharide/Cyclomaltodextrin/Maltodextrin is linked to malK/ycjV (relation type not given).
* L-Valine/L-Leucine/L-Isoleucine is linked to the complex of livF + livG + livM + livH + livK/livJ (relation type not given).
* Melibiose/Raffinose/Isomaltotriose is linked to ycjV (relation type not given).
* Mannitol/D-Sorbitol is linked to malK/ycjV (relation type not given).
* D-Methionine is linked to the complex of metN + metI + metQ/nlpA (relation type not given).
* Sucrose/Maltose/alpha,alpha-Trehalose is linked to ycjV (relation type not given).
* Oligopeptide is linked to the complex of oppF + oppD + oppC + oppB + oppA/mppA (relation type not given).
* Dipeptide/Heme/5-Aminolevulinate is linked to the complex of dppF + dppD + dppC + dppB + dppA (relation type not given).
* alpha,alpha-Trehalose/Maltose is linked to malK (relation type not given).
* Glutathione is linked to the complex of gsiA + gsiD + gsiC + gsiB (relation type not given).
* Nickel(2+) is linked to the complex of nikE + nikD + nikC + nikB + nikA (relation type not given).
* Cellobiose is linked to ycjV (relation type not given).
* alpha-1,5-L-Arabinobiose/alpha-1,5-L-Arabinotriose/alpha-1,5-L-Arabinotetraose is linked to ycjV (relation type not given).
* Chitobiose is linked to ycjV (relation type not given).
* Fe(III)dicitrate is linked to the complex of fecB + fecC + fecE + fecD (relation type not given).
* Phospholipid is linked to the complex of mlaF + mlaE + mlaC + mlaD + mlaB (relation type not given).
* Vitamin B12 is linked to the complex of btuD + btuC + btuF (relation type not given).
* Coelichelin/Fe-enterobactin is linked to the complex of fepB + fepD + fepC + fepG (relation type not given).
* Fe(III)hydroxamate is linked to the complex of fhuD + fhuB + fhuC (relation type not given).
* D-Glucose/D-Mannose is linked to ycjV (relation type not given).
* Zinc cation is linked to the complex of znuC + znuB + znuA (relation type not given).
* L-Arabinose is linked to the complex of araG + araH + araF (relation type not given).
* Methyl beta-D-galactoside is linked to the complex of mglA + mglC (relation type not given).
* D-Xylose is linked to the complex of xylH + xylF (relation type not given).
* AI-2/D-Ribose/D-Xylose is linked to the complex of rbsA/ECD_02652 [rbsA] + rbsC/ECD_02651 [rbsC] + rbsB/ECD_02650 [rbsB] (relation type not given).
* D-Galactofuranose is linked to the complex of ytfQ + ytfR + ytfT/yjfF (relation type not given).
* D-Allose is linked to the complex of alsA + alsC + alsB (relation type not given).
* AI-2 is linked to the complex of lsrD + lsrB (relation type not given).
* sn-Glycerol 3-phosphate is linked to the complex of ugpC + ugpE + ugpA + ugpB (relation type not given).

## Genes
* livG (ECD_03304): branched-chain amino acid ABC transporter ATPase [K01995]
* livF (ECD_03303): branched-chain amino acid ABC transporter ATPase [K01996]
* livH (ECD_03306): branched-chain amino acid ABC transporter permease [K01997]
* livM (ECD_03305): branched-chain amino acid ABC transporter permease [K01998]
* livK (ECD_03307): leucine transporter subunit [K01999]
* livJ (ECD_03309): branched-chain amino acid ABC transporter periplasmic binding protein [K01999]
* proV (ECD_02533): glycine betaine/proline ABC transporter periplasmic binding protein [K02000; EC 7.6.2.9]
* proW (ECD_02534): glycine betaine/proline ABC transporter permease [K02001]
* proX (ECD_02535): glycine betaine/proline ABC transporter periplasmic binding protein; cold shock protein [K02002]
* pstB (ECD_03609): phosphate ABC transporter ATPase [K02036; EC 7.3.2.1]
* pstC (ECD_03611): phosphate ABC transporter permease [K02037]
* pstA (ECD_03610): phosphate ABC transporter permease [K02038]
* pstS (ECD_03612): phosphate ABC transporter periplasmic binding protein [K02040]
* phnC (ECD_03977): phosphonate ABC transporter ATPase [K02041; EC 7.3.2.2]
* phnE (ECD_03975): phosphonate/organophosphate ester transporter [K02042]
* phnD (ECD_03976): phosphonate ABC transporter periplasmic binding protein [K02044]
* cysA (ECD_02322): sulfate/thiosulfate transporter subunit [K02045; EC 7.3.2.3]
* cysU (ECD_02324): sulfate/thiosulfate ABC transporter permease [K02046]
* cysW (ECD_02323): sulfate/thiosulfate ABC transporter permease [K02047]
* cysP (ECD_02325): thiosulfate-binding protein [K02048]
* thiQ (ECD_00068): thiamine/thiamine pyrophosphate ABC transporter ATPase [K02062; EC 7.6.2.15]
* thiP (ECD_00069): thiamine/thiamine pyrophosphate ABC transporter permease [K02063]
* thiB (ECD_00070): thiamine/thiamine pyrophosphate/thiamine monophosphate ABC transporter periplasmic binding protein [K02064]
* mlaF (ECD_03060): ABC transporter maintaining OM lipid asymmetry, ATP-binding protein [K02065]
* mlaE (ECD_03059): ABC transporter maintaining OM lipid asymmetry, inner membrane permease protein [K02066]
* mlaD (ECD_03058): OM lipid asymmetry maintenance protein; membrane-anchored ABC family periplasmic binding protein [K02067]
* metN (ECD_00198): DL-methionine transporter subunit [K02071]
* metI (ECD_00197): DL-methionine transporter subunit [K02072]
* metQ (ECD_00196): DL-methionine transporter subunit [K02073]
* nlpA (ECD_03544): cytoplasmic membrane lipoprotein-28 [K02073]
* ccmA (ECD_02128): heme export ABC transporter ATPase [K02193; EC 7.6.2.5]
* ccmB (ECD_02127): heme export ABC transporter permease [K02194]
* ccmC (ECD_02126): heme export ABC transporter permease; CcmE-interacting protein [K02195]
* ccmD (ECD_02125): cytochrome c biogenesis protein; heme export ABC transporter holo-CcmE release factor [K02196]
* yddA (ECD_01454): putative multidrug ABC transporter permease/ATPase [K02471]
* macB (ECD_00884): macrolide ABC transporter peremase/ATPase [K05685; EC 7.6.2.-]
* ugpB (ECD_03302): sn-glycerol-3-phosphate ABC transporter periplasmic binding protein [K05813]
* ugpA (ECD_03301): sn-glycerol-3-phosphate ABC transporter permease [K05814]
* ugpE (ECD_03300): sn-glycerol-3-phosphate ABC transporter permease [K05815]
* ugpC (ECD_03299): sn-glycerol-3-phosphate ABC transporter ATPase [K05816; EC 7.6.2.10]
* osmF (ECD_02061): putative ABC transporter periplasmic binding protein [K05845]
* yehW (ECD_02058): putative ABC transporter permease [K05846]
* yehY (ECD_02060): putative ABC transporter permease [K05846]
* yehX (ECD_02059): putative ABC transporter ATPase [K05847; EC 7.6.2.9]
* btuC (ECD_01680): vitamin B12 ABC transporter permease [K06073]
* btuD (ECD_01678): vitamin B12 ABC transporter ATPase [K06074; EC 7.6.2.8]
* yojI (ECD_02138): microcin J25 efflux ABC transporter permease/ATPase [K06159]
* btuF (ECD_00157): vitamin B12 ABC transporter periplasmic binding protein [K06858]
* lptB (ECD_03066): lipopolysaccharide export ABC transporter ATPase [K06861; EC 7.5.2.5]
* ECD_02856: hypothetical protein [K07091]
* lptF (ECD_04127): lipopolysaccharide export ABC permease [K07091]
* mlaB (ECD_03056): ABC transporter maintaining OM lipid asymmetry, cytoplasmic STAS component [K07122]
* mlaC (ECD_03057): ABC transporter maintaining OM lipid asymmetry, periplasmic binding protein [K07323]
* ECD_02828: Polysialic acid transport protein kpsM [K09688]
* ECD_02827: Polysialic acid transport ATP-binding KpsT [K09689; EC 7.6.2.12]
* lolC (ECD_01112): lipoprotein-releasing system transmembrane protein [K09808]
* lolE (ECD_01114): lipoprotein-releasing system transmembrane protein [K09808]
* lolD (ECD_01113): outer membrane-specific lipoprotein transporter subunit [K09810; EC 7.6.2.-]
* ftsX (ECD_03311): putative ABC transporter permease [K09811]
* ftsE (ECD_03312): cell division ATP-binding protein [K09812]
* znuA (ECD_01828): zinc ABC transporter periplasmic binding protein [K09815]
* znuB (ECD_01830): zinc ABC transporter permease [K09816]
* znuC (ECD_01829): zinc ABC transporter ATPase [K09817; EC 7.2.2.20]
* yhdW (ECD_03126): putative amino-acid transporter subunit [K09969]
* yhdX (ECD_03127): putative amino acid ABC transporter permease [K09970]
* yhdY (ECD_03128): putative amino acid ABC transporter permease [K09971]
* yhdZ (ECD_03129): putative amino acid ABC transporter ATPase [K09972; EC 7.4.2.1]
* artJ (ECD_00865): arginine ABC transporter periplasmic binding protein [K09996]
* artI (ECD_00868): arginine transporter subunit [K09997]
* artM (ECD_00866): arginine ABC transporter permease [K09998]
* artQ (ECD_00867): arginine ABC transporter permease [K09999]
* artP (ECD_00869): arginine ABC transporter ATPase [K10000; EC 7.4.2.1]
* gltI (ECD_00623): glutamate/aspartate periplasmic binding protein [K10001]
* gltK (ECD_00621): glutamate/aspartate ABC transporter permease [K10002]
* gltJ (ECD_00622): glutamate/aspartate ABC transporter permease [K10003]
* argT (ECD_02235): lysine/arginine/ornithine transporter subunit [K10013]
* hisJ (ECD_02234): histidine ABC transporter periplasmic binding protein [K10014]
* hisM (ECD_02232): histidine ABC transporter permease [K10015]
* hisQ (ECD_02233): histidine ABC transporter permease [K10016]
* hisP (ECD_02231): histidine ABC transporter ATPase [K10017; EC 7.4.2.1]
* glnH (ECD_00778): glutamine transporter subunit [K10036]
* glnP (ECD_00777): glutamine transporter subunit [K10037]
* glnQ (ECD_00776): glutamine transporter subunit [K10038; EC 7.4.2.1]
* ECD_02815: Capsule polysaccharide export inner-membrane protein kpsE [K10107]
* malE (ECD_03906): maltose transporter subunit [K10108]
* malF (ECD_03905): maltose transporter subunit [K10109]
* malG (ECD_03904): maltose transporter subunit [K10110]
* malK (ECD_03907): maltose ABC transporter ATPase [K10111; EC 7.5.2.-]
* ycjV (ECD_01295): putative sugar transport protein [K10112; EC 7.5.2.-]
* ECD_02650: D-ribose-binding periplasmic protein [K10439]
* rbsB (ECD_03637): D-ribose ABC transporter periplasmic binding protein; ribose chemotaxis receptor [K10439]
* ECD_02651: Ribose transport system permease protein rbsC [K10440]
* rbsC (ECD_03636): D-ribose ABC transporter permease [K10440]
* ECD_02652: hypothetical protein [K10441; EC 7.5.2.7]
* rbsA (ECD_03635): D-ribose ABC transporter ATPase [K10441; EC 7.5.2.7]
* araF (ECD_01869): L-arabinose ABC transporter periplasmic binding protein [K10537]
* araH (ECD_01867): L-arabinose ABC transporter permease [K10538]
* araG (ECD_01868): L-arabinose ABC transporter ATPase [K10539; EC 7.5.2.12]
* mglC (ECD_02077): methyl-galactoside transporter subunit [K10541]
* mglA (ECD_02078): methyl-galactoside ABC transporter ATPase [K10542; EC 7.5.2.11]
* xylF (ECD_03418): D-xylose transporter subunit [K10543]
* xylH (ECD_03420): D-xylose ABC transporter permease [K10544]
* alsB (ECD_03960): D-allose ABC transporter periplasmic binding protein [K10549]
* alsC (ECD_03958): D-allose ABC transporter permease [K10550]
* alsA (ECD_03959): D-allose ABC transporter ATPase [K10551; EC 7.5.2.8]
* lsrB (ECD_01473): autoinducer 2-binding protein [K10555]
* lsrD (ECD_01472): autoinducer 2 import system permease protein [K10557]
* ytfR (ECD_04097): putative sugar ABC transporter ATPase [K10820; EC 7.5.2.9]
* oppF (ECD_01221): oligopeptide ABC transporter ATPase [K10823]
* nikE (ECD_03329): nickel ABC transporter ATPase [K10824; EC 7.2.2.11]
* fhuC (ECD_00150): iron(3+)-hydroxamate import ABC transporter ATPase [K10829; EC 7.2.2.16]
* tauB (ECD_00316): taurine ABC transporter ATPase [K10831; EC 7.6.2.7]
* potD (ECD_01121): spermidine/putrescine ABC transporter periplasmic binding protein [K11069]
* potC (ECD_01122): spermidine/putrescine ABC transporter permease [K11070]
* potB (ECD_01123): spermidine/putrescine ABC transporter permease [K11071]
* potA (ECD_01124): spermidine/putrescine ABC transporter ATPase [K11072; EC 7.6.2.11]
* potF (ECD_00859): putrescine ABC transporter periplasmic binding protein [K11073]
* potI (ECD_00862): putrescine ABC transporter permease [K11074]
* potH (ECD_00861): putrescine ABC transporter permease [K11075]
* potG (ECD_00860): putrescine ABC transporter ATPase [K11076; EC 7.6.2.16]
* msbA (ECD_00918): lipid ABC transporter permease/ATPase [K11085; EC 7.5.2.6]
* ECD_02855: hypothetical protein [K11720]
* lptG (ECD_04128): lipopolysaccharide export ABC permease [K11720]
* dppA (ECD_03395): dipeptide/heme ABC transporter periplasmic binding protein; dipeptide chemotaxis receptor [K12368]
* dppB (ECD_03394): dipeptide/heme ABC transporter permease [K12369]
* dppC (ECD_03393): dipeptide/heme ABC transporter permease [K12370]
* dppD (ECD_03392): dipeptide/heme ABC transporter ATPase [K12371]
* dppF (ECD_03391): dipeptide/heme ABC transporter ATPase [K12372]
* gsiB (ECD_00797): glutathione ABC transporter periplasmic binding protein [K13889]
* gsiC (ECD_00798): glutathione ABC transporter permease [K13890]
* gsiD (ECD_00799): glutathione ABC transporter permease [K13891]
* gsiA (ECD_00796): glutathione ABC transporter ATPase [K13892]
* yejA (ECD_02107): microcin C ABC transporter periplasmic binding protein [K13893]
* yejB (ECD_02108): microcin C ABC transporter permease [K13894]
* yejE (ECD_02109): microcin C ABC transporter permease [K13895]
* yejF (ECD_02110): microcin C ABC transporter ATPase [K13896]
* tauA (ECD_00315): taurine ABC transporter periplasmic binding protein [K15551]
* tauC (ECD_00317): taurine ABC transporter permease [K15552]
* ssuA (ECD_00940): aliphatic sulfonate ABC transporter periplasmic binding protein [K15553]
* ssuC (ECD_00938): aliphatic sulfonate ABC transporter permease [K15554]
* ssuB (ECD_00937): aliphatic sulfonate ABC transporter ATPase [K15555; EC 7.6.2.14]
* oppA (ECD_01217): oligopeptide ABC transporter periplasmic binding protein [K15580]
* mppA (ECD_01307): murein tripeptide (L-ala-gamma-D-glutamyl-meso-DAP) transporter subunit [K15580]
* oppB (ECD_01218): oligopeptide ABC transporter permease [K15581]
* oppC (ECD_01219): oligopeptide ABC transporter permease [K15582]
* oppD (ECD_01220): oligopeptide ABC transporter ATPase [K15583]
* nikA (ECD_03325): nickel/heme ABC transporter periplasmic binding protein [K15584]
* nikB (ECD_03326): nickel ABC transporter permease [K15585]
* nikC (ECD_03327): nickel ABC transporter permease [K15586]
* nikD (ECD_03328): nickel ABC transporter ATPase [K15587; EC 7.2.2.11]
* cydC (ECD_00890): glutathione/cysteine ABC transporter export permease/ATPase [K16012]
* cydD (ECD_00891): glutathione/cysteine ABC transporter export permease/ATPase [K16013]
* mdlA (ECD_00400): putative multidrug ABC transporter ATPase [K18889]
* mdlB (ECD_00401): putative multidrug ABC transporter ATPase [K18890]
* sapA (ECD_01271): antimicrobial peptide transport ABC transporter periplasmic binding protein [K19226]
* sapB (ECD_01270): antimicrobial peptide transport ABC transporter permease [K19227]
* sapC (ECD_01269): antimicrobial peptide transport ABC transporter permease [K19228]
* sapD (ECD_01268): antimicrobial peptide ABC transporter ATPase [K19229]
* sapF (ECD_01267): antimicrobial peptide ABC transporter ATPase [K19230]
* sbp (ECD_03802): sulfate transporter subunit [K23163]
* fecB (ECD_04156): ferric citrate ABC transporter periplasmic binding protein [K23181]
* fecD (ECD_04154): ferric citrate ABC transporter permease [K23182]
* fecC (ECD_04155): ferric citrate ABC transporter permease [K23183]
* fecE (ECD_04153): ferric citrate ABC transporter ATPase [K23184; EC 7.2.2.18]
* fepB (ECD_00559): ferrienterobactin ABC transporter periplasmic binding protein [K23185]
* fepD (ECD_00557): ferrienterobactin ABC transporter permease [K23186]
* fepG (ECD_00556): iron-enterobactin ABC transporter permease [K23187]
* fepC (ECD_00555): ferrienterobactin ABC transporter ATPase [K23188; EC 7.2.2.17, 7.2.2.-]
* fhuD (ECD_00151): iron(3+)-hydroxamate import ABC transporter periplasmic binding protein [K23227]
* fhuB (ECD_00152): iron(3+)-hydroxamate import ABC transporter permease [K23228]
* ytfQ (ECD_04096): galactofuranose ABC transporter periplasmic binding protein [K23508]
* ytfT (ECD_04098): putative sugar ABC transporter permease [K23509]
* yjfF (ECD_04099): putative sugar ABC transporter permease [K23509]
* yphF (ECD_02440): putative sugar ABC transporter periplasmic binding protein [K23545]
* yphD (ECD_02438): putative sugar ABC transporter permease [K23546]
* yphE (ECD_02439): putative sugar ABC transporter ATPase [K23547]
